Organism: Pseudomonas nabeulensis. Proteins placed by automatic annotation (unreviewed entries).

Member: aldose 1-epimerase (EC 5.1.3.3). Genes: DYL61_27605 (A0A4Z0AIK5)
  alpha-D-glucose = beta-D-glucose [RHEA:10264]

Pathway: hexose metabolism (carbohydrate metabolism) in Pseudomonas nabeulensis.
